UMP biosynthesis via de novo pathway in Ferrimonas balearica DSM 9799

Class: Pyrimidine metabolism. Proteins placed by automatic annotation (unreviewed entries).

Sub-pathway: (S)-dihydroorotate from bicarbonate
Step 1 of 3: carbamoyl-phosphate synthase (glutamine-hydrolyzing) (EC 6.3.5.5); glutaminase (EC 3.5.1.2). Genes: carA (Fbal_2885, E1SST3)
  hydrogencarbonate + L-glutamine + 2 ATP + H2O = carbamoyl phosphate + L-glutamate + 2 ADP + phosphate + 2 H(+) [RHEA:18633]
  L-glutamine + H2O = L-glutamate + NH4(+) [RHEA:15889]
Step 1 of 3: carbamoyl-phosphate synthase (glutamine-hydrolyzing) (EC 6.3.5.5); carbamoyl-phosphate synthase (ammonia) (EC 6.3.4.16). Genes: carB (Fbal_2884, E1SST2)
  hydrogencarbonate + L-glutamine + 2 ATP + H2O = carbamoyl phosphate + L-glutamate + 2 ADP + phosphate + 2 H(+) [RHEA:18633]
  hydrogencarbonate + NH4(+) + 2 ATP = carbamoyl phosphate + 2 ADP + phosphate + 2 H(+) [RHEA:18029]
Step 2 of 3: aspartate carbamoyltransferase (EC 2.1.3.2). Genes: pyrB (Fbal_3108, E1SUK0)
  carbamoyl phosphate + L-aspartate = N-carbamoyl-L-aspartate + phosphate + H(+) [RHEA:20013]

Sub-pathway: orotate from (S)-dihydroorotate (quinone route)
Step 1 of 1: dihydroorotate dehydrogenase (quinone) (EC 1.3.5.2). Genes: pyrD (Fbal_1884, E1ST40)
  (S)-dihydroorotate + a quinone = orotate + a quinol [RHEA:30187]

Sub-pathway: UMP from orotate
Step 1 of 2: orotate phosphoribosyltransferase (EC 2.4.2.10). Genes: pyrE (Fbal_0128, E1SW42)
  orotidine 5'-phosphate + diphosphate = orotate + 5-phospho-alpha-D-ribose 1-diphosphate [RHEA:10380]
Step 2 of 2: orotidine-5'-phosphate decarboxylase (EC 4.1.1.23). Genes: pyrF (Fbal_1934, E1STM4)
  orotidine 5'-phosphate + H(+) = UMP + CO2 [RHEA:11596]
